Ectoine biosynthesis in Antarctobacter heliothermus

Class: Amine and polyamine biosynthesis. Proteins placed by automatic annotation (unreviewed entries).

Sub-pathway: L-ectoine from L-aspartate 4-semialdehyde
Step 1 of 3: diaminobutyrate--2-oxoglutarate transaminase (EC 2.6.1.76). Genes: ectB (ANTHELSMS3_02976, A0A222E6K0)
  L-2,4-diaminobutanoate + 2-oxoglutarate = L-aspartate 4-semialdehyde + L-glutamate [RHEA:11160]
Step 2 of 3: diaminobutyrate acetyltransferase (EC 2.3.1.178). Genes: ectA (ANTHELSMS3_02975, A0A222E5Y9)
  L-2,4-diaminobutanoate + acetyl-CoA = (2S)-4-acetamido-2-aminobutanoate + CoA + H(+) [RHEA:16901]
Step 3 of 3: ectoine synthase (EC 4.2.1.108). Genes: ANTHELSMS3_02574 (A0A222E4W3), ectC (ANTHELSMS3_02977, A0A222E5Z0)
  (2S)-4-acetamido-2-aminobutanoate = L-ectoine + H2O [RHEA:17281]
